# Chloroalkane and chloroalkene degradation - Weissella ceti WS74
KEGG pathway wct00625
Organism: Weissella ceti WS74 (Prokaryotes > Bacteria > Bacilli > Weissella)
The steps and any description are KEGG's general ones. This genome's genes are matched to them by orthology.
Class: Metabolism > Xenobiotics biodegradation and metabolism

Reactions:
- trans-3-Chloro-2-propene-1-ol => trans-3-Chloroallyl aldehyde. trans-3-Chloro-2-propene-1-ol + NAD+ <=> trans-3-Chloroallyl aldehyde + NADH + H+ (R05233, EC 1.1.1.1). Catalysed by acetaldehyde dehydrogenase / alcohol dehydrogenase: WS74_1233; alcohol dehydrogenase, propanol-preferring: WS74_0039.
- cis-3-Chloro-2-propene-1-ol => cis-3-Chloroallyl aldehyde. cis-3-Chloro-2-propene-1-ol + NAD+ <=> cis-3-Chloroallyl aldehyde + NADH + H+ (R05234, EC 1.1.1.1). Catalysed by acetaldehyde dehydrogenase / alcohol dehydrogenase: WS74_1233; alcohol dehydrogenase, propanol-preferring: WS74_0039.
